Polypeptide chain elongation in Brachyspira suanatina

Class: Protein biosynthesis. Proteins placed by automatic annotation (unreviewed entries).

Other members. Genes: efp (BRSU_0288, A0A0G4K3X7)
